4 hydroxyphenylacetate catabolism in Acidithiobacillus thiooxidans ATCC 19377
Subsystem of EMBL GEMs Acidithiobacillus thiooxidans ATCC 19377, a genome-scale metabolic model of Acidithiobacillus thiooxidans ATCC 19377. It holds 5 reactions and 1 gene.
The model file names no subsystems; reactions are grouped by the subsystem or pathway that their identifiers have in BiGG, VMH, KEGG or MetaCyc, so a group may be only a fragment of its pathway.

reaction | equation | compartment | EC | gene rule | PMID
4 hydroxyphenylacetate 3 monooxygenase FADH2 | FADH2 + O2 + 4-Hydroxyphenylacetate → FAD + H2O + 3-4-Dihydroxyphenylacetate | cytosol | 1.14.14.9 | - | -
3 4 dihydroxyphenylacetate 2 3 dioxygenase | O2 + 3-4-Dihydroxyphenylacetate → H+ + 2-Hydroxy-5-carboxymethylmuconate-Semialdehyde | cytosol | 1.13.11.15 | - | -
4 carboxy 2 hydroxymuconate 6 semialdehyde dehydrogenase | H2O + NAD+ + 2-Hydroxy-5-carboxymethylmuconate-Semialdehyde → 2 H+ + NADH + 5-Carboxymethyl-2-hydroxymuconate | cytosol | 1.2.1.60 | - | -
5 carboxymethyl 2 hydroxymuconate delta isomerase | 5-Carboxymethyl-2-hydroxymuconate → 5-Carboxy-2-oxohept-3-enedioate | cytosol | 5.3.3.10 | - | -
5 carboxy 2 oxohept 3 enedioate decarboxylation | H+ + 5-Carboxy-2-oxohept-3-enedioate → CO2 + 2-Hydroxyhepta-2-4-dienedioate | cytosol | - | WP_010639096.1 | -